Propanoate degradation in Actinotalea fermentans

Class: Organic acid metabolism. Proteins placed by automatic annotation (unreviewed entries).

Member: aconitate hydratase (EC 4.2.1.3). Genes: acnA (AFE02nite_04780, A0A511YU72)
  citrate = D-threo-isocitrate [RHEA:10336]
Member: 3-isopropylmalate dehydratase (EC 4.2.1.33). Genes: leuC (AFE02nite_01990, A0A511YTE7)
  (2R,3S)-3-isopropylmalate = (2S)-2-isopropylmalate [RHEA:32287]
